Organism: Lotus japonicus
Source: MapMan bin assignment (PLAZA 5.0)

Genes assigned to this bin (1):
- LjContig00312_ERROPOS870357g0005117

MapMan bin: RNA processing > ribonuclease activities > RNA-dependent RNase P complex > component RPP21
Identifier: 16.6.3.7
Parent bin: RNA processing > ribonuclease activities > RNA-dependent RNase P complex
